Pathway: Purine metabolism - Devosia sp. H5989
KEGG pathway deq00230
Organism: Devosia sp. H5989 (Prokaryotes > Bacteria > Alphaproteobacteria > Devosia)
Projected from a reference pathway through KEGG orthologs, so not all of it need apply to this organism.
Class: Metabolism > Nucleotide metabolism

De novo purine biosynthesis, PRPP + glutamine => IMP (module M00048, complete in this genome):
(1) 5-Phospho-alpha-D-ribose 1-diphosphate + L-Glutamine => 5-Phosphoribosylamine. 5-Phosphoribosylamine + Diphosphate + L-Glutamate <=> L-Glutamine + 5-Phospho-alpha-D-ribose 1-diphosphate + H2O (R01072, EC 2.4.2.14). Catalysed by amidophosphoribosyltransferase: XM25_04810.
(2) 5-Phosphoribosylamine => 5'-Phosphoribosylglycinamide. ATP + 5-Phosphoribosylamine + Glycine <=> ADP + Orthophosphate + 5'-Phosphoribosylglycinamide (R04144, EC 6.3.4.13). Catalysed by phosphoribosylamine---glycine ligase: XM25_01010.
(3) 5'-Phosphoribosylglycinamide => 5'-Phosphoribosyl-N-formylglycinamide. 10-Formyltetrahydrofolate + 5'-Phosphoribosylglycinamide <=> Tetrahydrofolate + 5'-Phosphoribosyl-N-formylglycinamide (R04325, EC 2.1.2.2). Catalysed by phosphoribosylglycinamide formyltransferase 1: XM25_09100.
(4) 5'-Phosphoribosyl-N-formylglycinamide => 2-(Formamido)-N1-(5'-phosphoribosyl)acetamidine. ATP + 5'-Phosphoribosyl-N-formylglycinamide + L-Glutamine + H2O <=> ADP + Orthophosphate + 2-(Formamido)-N1-(5'-phosphoribosyl)acetamidine + L-Glutamate (R04463, EC 6.3.5.3). Catalysed by phosphoribosylformylglycinamidine synthase subunit PurS: PurS (XM25_10090); phosphoribosylformylglycinamidine synthase subunit PurQ / glutaminase: XM25_10100; phosphoribosylformylglycinamidine synthase subunit PurL: XM25_10110.
(5) 2-(Formamido)-N1-(5'-phosphoribosyl)acetamidine => Aminoimidazole ribotide. ATP + 2-(Formamido)-N1-(5'-phosphoribosyl)acetamidine <=> ADP + Orthophosphate + Aminoimidazole ribotide (R04208, EC 6.3.3.1). Catalysed by phosphoribosylformylglycinamidine cyclo-ligase: XM25_09090.
(6) Aminoimidazole ribotide => 5-Carboxyamino-1-(5-phospho-D-ribosyl)imidazole. ATP + Aminoimidazole ribotide + HCO3- <=> ADP + Orthophosphate + 5-Carboxyamino-1-(5-phospho-D-ribosyl)imidazole (R07404, EC 6.3.4.18). Catalysed by 5-(carboxyamino)imidazole ribonucleotide synthase: XM25_14425.
(7) 5-Carboxyamino-1-(5-phospho-D-ribosyl)imidazole <=> 1-(5-Phospho-D-ribosyl)-5-amino-4-imidazolecarboxylate (R07405, EC 5.4.99.18). Catalysed by 5-(carboxyamino)imidazole ribonucleotide mutase: purE (XM25_14420).
(8) 1-(5-Phospho-D-ribosyl)-5-amino-4-imidazolecarboxylate <=> 1-(5'-Phosphoribosyl)-5-amino-4-(N-succinocarboxamide)-imidazole. ATP + 1-(5-Phospho-D-ribosyl)-5-amino-4-imidazolecarboxylate + L-Aspartate <=> ADP + Orthophosphate + 1-(5'-Phosphoribosyl)-5-amino-4-(N-succinocarboxamide)-imidazole (R04591, EC 6.3.2.6). Catalysed by phosphoribosylaminoimidazole-succinocarboxamide synthase: XM25_10085.
(9) 1-(5'-Phosphoribosyl)-5-amino-4-(N-succinocarboxamide)-imidazole <=> 1-(5'-Phosphoribosyl)-5-amino-4-imidazolecarboxamide. 1-(5'-Phosphoribosyl)-5-amino-4-(N-succinocarboxamide)-imidazole <=> Fumarate + 1-(5'-Phosphoribosyl)-5-amino-4-imidazolecarboxamide (R04559, EC 4.3.2.2). Catalysed by adenylosuccinate lyase: XM25_10065.
(10) 1-(5'-Phosphoribosyl)-5-amino-4-imidazolecarboxamide => 1-(5'-Phosphoribosyl)-5-formamido-4-imidazolecarboxamide. 10-Formyltetrahydrofolate + 1-(5'-Phosphoribosyl)-5-amino-4-imidazolecarboxamide <=> Tetrahydrofolate + 1-(5'-Phosphoribosyl)-5-formamido-4-imidazolecarboxamide (R04560, EC 2.1.2.3). Catalysed by phosphoribosylaminoimidazolecarboxamide formyltransferase / IMP cyclohydrolase: purH (XM25_17160).
(11) 1-(5'-Phosphoribosyl)-5-formamido-4-imidazolecarboxamide <=> IMP. IMP + H2O <=> 1-(5'-Phosphoribosyl)-5-formamido-4-imidazolecarboxamide (R01127, EC 3.5.4.10). Catalysed by phosphoribosylaminoimidazolecarboxamide formyltransferase / IMP cyclohydrolase: purH.

Adenine ribonucleotide degradation, AMP => Urate (module M00958, complete in this genome):
(1) AMP => IMP. Reaction R00181. No gene is listed for this step.
(2) IMP => Inosine. IMP + H2O <=> Inosine + Orthophosphate (R01126, EC 3.1.3.5). Catalysed by 5'/3'-nucleotidase: XM25_07295; 5'-nucleotidase / UDP-sugar diphosphatase: XM25_12640.
(3) From the substrate of step 1: AMP => Adenosine. AMP + H2O <=> Adenosine + Orthophosphate (R00183, EC 3.1.3.5). Catalysed by 5'/3'-nucleotidase: XM25_07295; 5'-nucleotidase / UDP-sugar diphosphatase: XM25_12640.
(4) Adenosine => Inosine. Adenosine + H2O <=> Inosine + Ammonia (R01560, EC 3.5.4.4). Catalysed by purine-nucleoside/S-methyl-5'-thioadenosine phosphorylase / adenosine deaminase: XM25_12280.
(5) Inosine <=> Hypoxanthine. Inosine + Orthophosphate <=> Hypoxanthine + alpha-D-Ribose 1-phosphate (R01863, EC 2.4.2.1). Catalysed by purine-nucleoside phosphorylase: XM25_17455; purine-nucleoside/S-methyl-5'-thioadenosine phosphorylase / adenosine deaminase: XM25_12280.
(6) Hypoxanthine => Xanthine. Hypoxanthine + NAD+ + H2O <=> Xanthine + NADH + H+ (R01768, EC 1.17.1.4). Catalysed by xanthine dehydrogenase small subunit: XM25_12625; xanthine dehydrogenase large subunit: XM25_12620.
(7) Xanthine => Urate. Xanthine + NAD+ + H2O <=> Urate + NADH + H+ (R02103, EC 1.17.1.4). Catalysed by xanthine dehydrogenase small subunit: XM25_12625; xanthine dehydrogenase large subunit: XM25_12620.

Guanine ribonucleotide biosynthesis, IMP => GDP,GTP (module M00050, complete in this genome):
(1) IMP => Xanthosine 5'-phosphate. IMP + NAD+ + H2O <=> Xanthosine 5'-phosphate + NADH + H+ (R01130, EC 1.1.1.205). Catalysed by IMP dehydrogenase: XM25_04725.
(2) Xanthosine 5'-phosphate => GMP. ATP + Xanthosine 5'-phosphate + Ammonia <=> AMP + Diphosphate + GMP (R01230, EC 6.3.5.2). Catalysed by GMP synthase (glutamine-hydrolysing): guaA (XM25_04755). Alternatively: ATP + Xanthosine 5'-phosphate + L-Glutamine + H2O <=> AMP + Diphosphate + GMP + L-Glutamate (R01231, EC 6.3.5.2). Catalysed by GMP synthase (glutamine-hydrolysing): guaA.
(3) GMP <=> GDP. ATP + GMP <=> ADP + GDP (R00332, EC 2.7.4.8). Catalysed by guanylate kinase: XM25_04960.
(4) GDP <=> GTP. ATP + GDP <=> ADP + GTP (R00330, EC 2.7.4.6). Catalysed by nucleoside-diphosphate kinase: ndk (XM25_05045).

Adenine ribonucleotide biosynthesis, IMP => ADP,ATP (module M00049, complete in this genome):
(1) IMP => N6-(1,2-Dicarboxyethyl)-AMP. GTP + IMP + L-Aspartate <=> GDP + Orthophosphate + N6-(1,2-Dicarboxyethyl)-AMP (R01135, EC 6.3.4.4). Catalysed by adenylosuccinate synthase: XM25_13905.
(2) N6-(1,2-Dicarboxyethyl)-AMP => AMP. N6-(1,2-Dicarboxyethyl)-AMP <=> Fumarate + AMP (R01083, EC 4.3.2.2). Catalysed by adenylosuccinate lyase: XM25_10065.
(3) AMP <=> ADP. ATP + AMP <=> 2 ADP (R00127, EC 2.7.4.3). Catalysed by adenylate kinase: XM25_09485.
(4) ADP <=> ATP. ATP + NDP <=> ADP + Nucleoside triphosphate (R00331, EC 2.7.4.6). Catalysed by nucleoside-diphosphate kinase: ndk.

Deoxyribonucleotide biosynthesis, ADP/GDP/CDP/UDP => dATP/dGTP/dCTP/dUTP (module M00053, complete in this genome):
(1) ADP => dADP. dADP + Thioredoxin disulfide + H2O <=> Thioredoxin + ADP (R02017, EC 1.17.4.1). Catalysed by ribonucleoside-diphosphate reductase alpha chain: XM25_08275, XM25_08305; ribonucleoside-diphosphate reductase beta chain: XM25_08310.
(2) dADP <=> dATP. ATP + dADP <=> ADP + dATP (R01137, EC 2.7.4.6). Catalysed by nucleoside-diphosphate kinase: ndk.
(3) New starting compound: GDP => dGDP. dGDP + Thioredoxin disulfide + H2O <=> GDP + Thioredoxin (R02019, EC 1.17.4.1). Catalysed by ribonucleoside-diphosphate reductase alpha chain: XM25_08275, XM25_08305; ribonucleoside-diphosphate reductase beta chain: XM25_08310.
(4) dGDP <=> dGTP. ATP + dGDP <=> ADP + dGTP (R01857, EC 2.7.4.6). Catalysed by nucleoside-diphosphate kinase: ndk.
(5) New starting compound: CDP => dCDP. dCDP + Thioredoxin disulfide + H2O <=> Thioredoxin + CDP (R02024, EC 1.17.4.1). Catalysed by ribonucleoside-diphosphate reductase alpha chain: XM25_08275, XM25_08305; ribonucleoside-diphosphate reductase beta chain: XM25_08310.
(6) dCDP => dCTP. ATP + dCDP <=> ADP + dCTP (R02326, EC 2.7.4.6). Catalysed by nucleoside-diphosphate kinase: ndk.
(7) New starting compound: UDP => dUDP. dUDP + Thioredoxin disulfide + H2O <=> Thioredoxin + UDP (R02018, EC 1.17.4.1). Catalysed by ribonucleoside-diphosphate reductase alpha chain: XM25_08275, XM25_08305; ribonucleoside-diphosphate reductase beta chain: XM25_08310.
(8) dUDP => dUTP. ATP + dUDP <=> ADP + dUTP (R02331, EC 2.7.4.6). Catalysed by nucleoside-diphosphate kinase: ndk.

Guanine ribonucleotide degradation, GMP => Urate (module M00959, complete in this genome):
(1) GMP => Guanosine. GMP + H2O <=> Guanosine + Orthophosphate (R01227, EC 3.1.3.5). Catalysed by 5'/3'-nucleotidase: XM25_07295; 5'-nucleotidase / UDP-sugar diphosphatase: XM25_12640.
(2) Guanosine <=> Guanine. Guanosine + Orthophosphate <=> Guanine + alpha-D-Ribose 1-phosphate (R02147, EC 2.4.2.1). Catalysed by purine-nucleoside phosphorylase: XM25_17455; purine-nucleoside/S-methyl-5'-thioadenosine phosphorylase / adenosine deaminase: XM25_12280.
(3) Guanine => Xanthine. Guanine + H2O <=> Xanthine + Ammonia (R01676, EC 3.5.4.3). Catalysed by guanine deaminase: XM25_12585, XM25_18495.
(4) Xanthine => Urate. Reaction R02103 (XM25_12625, XM25_12620), as in step 7 of module M00958.

Purine degradation, xanthine => urea (module M00546, partly present):
(1) Xanthine => Urate. Reaction R02103 (XM25_12625, XM25_12620), as in step 7 of module M00958.
(2) Urate => 5-Hydroxyisourate. Reaction R02106 or R09514. No gene is listed for this step.
(3) 5-Hydroxyisourate => 5-Hydroxy-2-oxo-4-ureido-2,5-dihydro-1H-imidazole-5-carboxylate. 5-Hydroxyisourate + H2O <=> 5-Hydroxy-2-oxo-4-ureido-2,5-dihydro-1H-imidazole-5-carboxylate (R06601, EC 3.5.2.17). Catalysed by 5-hydroxyisourate hydrolase: XM25_12630.
(4) 5-Hydroxy-2-oxo-4-ureido-2,5-dihydro-1H-imidazole-5-carboxylate => (S)-Allantoin. Reaction R06604. No gene is listed for this step.
(5) (S)-Allantoin <=> Allantoate. (S)-Allantoin + H2O <=> Allantoate (R02425, EC 3.5.2.5). Catalysed by allantoinase: XM25_20545; allantoinase: XM25_04115, XM25_12635.
(6) Allantoate <=> Urea. Allantoate + H2O <=> (S)-Ureidoglycolate + Urea (R02422, EC 3.5.3.4). Catalysed by allantoicase: XM25_12670, XM25_04125.

Further reactions:
* D-Ribose 5-phosphate => 5-Phospho-alpha-D-ribose 1-diphosphate. ATP + D-Ribose 5-phosphate <=> AMP + 5-Phospho-alpha-D-ribose 1-diphosphate (R01049, EC 2.7.6.1). Catalysed by ribose-phosphate pyrophosphokinase: XM25_12285.
* 1-(5'-Phosphoribosyl)-5-amino-4-imidazolecarboxamide <=> 5-Amino-4-imidazolecarboxyamide. 1-(5'-Phosphoribosyl)-5-amino-4-imidazolecarboxamide + Diphosphate <=> 5-Amino-4-imidazolecarboxyamide + 5-Phospho-alpha-D-ribose 1-diphosphate (R04378, EC 2.4.2.7). Catalysed by adenine phosphoribosyltransferase: XM25_12355.
* AMP => Adenine. AMP + H2O <=> Adenine + D-Ribose 5-phosphate (R00182, EC 3.2.2.4). Catalysed by AMP nucleosidase: XM25_09045.
* Adenine => Hypoxanthine. Adenine + H2O <=> Hypoxanthine + Ammonia (R01244, EC 3.5.4.2). Catalysed by adenine deaminase: XM25_12575, XM25_18490, XM25_17930.
* Hypoxanthine => IMP. IMP + Diphosphate <=> Hypoxanthine + 5-Phospho-alpha-D-ribose 1-diphosphate (R01132, EC 2.4.2.8). Catalysed by hypoxanthine phosphoribosyltransferase: XM25_13415.
* Adenine <=> Deoxyadenosine. Deoxyadenosine + Orthophosphate <=> Adenine + 2-Deoxy-D-ribose 1-phosphate (R02557, EC 2.4.2.1). Catalysed by purine-nucleoside phosphorylase: XM25_17455.
* dAMP <=> dADP. ATP + dAMP <=> ADP + dADP (R01547, EC 2.7.4.3). Catalysed by adenylate kinase: XM25_09485.
* dAMP <=> Deoxyadenosine. dAMP + H2O <=> Deoxyadenosine + Orthophosphate (R02088, EC 3.1.3.5, 3.1.3.89). Catalysed by 5'/3'-nucleotidase: XM25_07295; 5'-nucleotidase: XM25_01685; 5'-nucleotidase / UDP-sugar diphosphatase: XM25_12640.
* Deoxyinosine <=> Hypoxanthine. Deoxyinosine + Orthophosphate <=> Hypoxanthine + 2-Deoxy-D-ribose 1-phosphate (R02748, EC 2.4.2.1). Catalysed by purine-nucleoside phosphorylase: XM25_17455.
* AMP <=> Adenine. AMP + Diphosphate <=> Adenine + 5-Phospho-alpha-D-ribose 1-diphosphate (R00190, EC 2.4.2.7). Catalysed by adenine phosphoribosyltransferase: XM25_12355.
* Adenosine <=> Adenine. Adenosine + Orthophosphate <=> Adenine + alpha-D-Ribose 1-phosphate (R01561, EC 2.4.2.1). Catalysed by purine-nucleoside phosphorylase: XM25_17455; purine-nucleoside/S-methyl-5'-thioadenosine phosphorylase / adenosine deaminase: XM25_12280.
* Xanthine => Xanthosine 5'-phosphate. Xanthosine 5'-phosphate + Diphosphate <=> Xanthine + 5-Phospho-alpha-D-ribose 1-diphosphate (R02142, EC 2.4.2.22, 2.4.2.8). Catalysed by hypoxanthine phosphoribosyltransferase: XM25_13415; xanthine phosphoribosyltransferase: XM25_10030.
* Xanthosine 5'-phosphate => Xanthosine. Xanthosine 5'-phosphate + H2O <=> Xanthosine + Orthophosphate (R02719, EC 3.1.3.5). Catalysed by 5'/3'-nucleotidase: XM25_07295; 5'-nucleotidase / UDP-sugar diphosphatase: XM25_12640.
* Xanthosine <=> Xanthine. Xanthosine + Orthophosphate <=> Xanthine + alpha-D-Ribose 1-phosphate (R02297, EC 2.4.2.1). Catalysed by purine-nucleoside phosphorylase: XM25_17455.
* (S)-Allantoin <=> (R)(-)-Allantoin (R03925, EC 5.1.99.3). Catalysed by allantoin racemase: XM25_04135.
* (S)-Ureidoglycolate <=> Urea + Glyoxylate. (S)-Ureidoglycolate <=> Glyoxylate + Urea (R00776, EC 4.3.2.3). Catalysed by ureidoglycolate lyase: XM25_12675; ureidoglycolate lyase: XM25_14940.
* Urea => HCO3- + Ammonia. Urea + 2 H2O <=> HCO3- + 2 Ammonia (R13420, EC 3.5.1.5). Catalysed by urease subunit alpha: ureC (XM25_11410); urease subunit beta: ureB (XM25_11395); urease subunit gamma: ureA (XM25_11390).
* ADP => P1,P4-Bis(5'-adenosyl)tetraphosphate. ADP + ATP <=> Orthophosphate + P1,P4-Bis(5'-adenosyl)tetraphosphate (R00126, EC 2.7.7.53). Catalysed by ATP adenylyltransferase: XM25_10585.
* ATP => AMP. ATP + H2O <=> AMP + Diphosphate (R00087, EC 3.6.1.9). Catalysed by nucleoside triphosphate diphosphatase: mazG (XM25_06660).
* ATP => 3',5'-Cyclic AMP. ATP <=> 3',5'-Cyclic AMP + Diphosphate (R00089, EC 4.6.1.1). Catalysed by adenylate cyclase: XM25_04440.
* 3',5'-Cyclic AMP => AMP. 3',5'-Cyclic AMP + H2O <=> AMP (R00191, EC 3.1.4.53). Catalysed by 3',5'-cyclic-AMP phosphodiesterase: XM25_11460, XM25_08455, XM25_08435, XM25_04340.
* Guanine => GMP. GMP + Diphosphate <=> Guanine + 5-Phospho-alpha-D-ribose 1-diphosphate (R01229, EC 2.4.2.22, 2.4.2.8). Catalysed by hypoxanthine phosphoribosyltransferase: XM25_13415; xanthine phosphoribosyltransferase: XM25_10030.
* dGTP => dGMP. dGTP + H2O <=> dGMP + Diphosphate (R01855, EC 3.6.1.-). Catalysed by XTP/dITP diphosphohydrolase: XM25_17840.
* dGMP <=> Deoxyguanosine. dGMP + H2O <=> Deoxyguanosine + Orthophosphate (R01968, EC 3.1.3.5, 3.1.3.89). Catalysed by 5'/3'-nucleotidase: XM25_07295; 5'-nucleotidase: XM25_01685; 5'-nucleotidase / UDP-sugar diphosphatase: XM25_12640.
* dGMP <=> dGDP. ATP + dGMP <=> ADP + dGDP (R02090, EC 2.7.4.8). Catalysed by guanylate kinase: XM25_04960.
* N6-Succino-2-amino-2'-deoxyadenylate => dZMP. N6-Succino-2-amino-2'-deoxyadenylate <=> dZMP + Fumarate (R12851, EC 4.3.2.2). Catalysed by adenylosuccinate lyase: XM25_10065.
* dZMP => dZDP. dZMP + ATP <=> dZDP + ADP (R12852, EC 2.7.4.8). Catalysed by guanylate kinase: XM25_04960.
* dZDP => dZTP. dZDP + ATP <=> dZTP + ADP (R12853, EC 2.7.4.6). Catalysed by nucleoside-diphosphate kinase: ndk.
* Deoxyguanosine <=> Guanine. Deoxyguanosine + Orthophosphate <=> Guanine + 2-Deoxy-D-ribose 1-phosphate (R01969, EC 2.4.2.1). Catalysed by purine-nucleoside phosphorylase: XM25_17455.
* dGTP => Deoxyguanosine. dGTP + H2O <=> Deoxyguanosine + Triphosphate (R01856, EC 3.1.5.1). Catalysed by dGTPase: XM25_07345.
* GTP => GMP. GTP + H2O <=> GMP + Diphosphate (R00426, EC 3.6.1.9). Catalysed by nucleoside triphosphate diphosphatase: mazG.
* GTP => Guanosine 3'-diphosphate 5'-triphosphate. ATP + GTP <=> AMP + Guanosine 3'-diphosphate 5'-triphosphate (R00429, EC 2.7.6.5). Catalysed by GTP diphosphokinase / guanosine-3',5'-bis(diphosphate) 3'-diphosphatase: XM25_05475.
* Guanosine 3'-diphosphate 5'-triphosphate <=> Guanosine 3',5'-bis(diphosphate). Guanosine 3'-diphosphate 5'-triphosphate + H2O <=> Guanosine 3',5'-bis(diphosphate) + Orthophosphate (R03409, EC 3.6.1.11, 3.6.1.40). Catalysed by exopolyphosphatase / guanosine-5'-triphosphate,3'-diphosphate pyrophosphatase: XM25_09070.
* Guanosine 3',5'-bis(diphosphate) <=> GDP. Guanosine 3',5'-bis(diphosphate) + H2O <=> GDP + Diphosphate (R00336, EC 3.1.7.2). Catalysed by GTP diphosphokinase / guanosine-3',5'-bis(diphosphate) 3'-diphosphatase: XM25_05475.
* GTP => 3',5'-Cyclic GMP. GTP <=> 3',5'-Cyclic GMP + Diphosphate (R00434, EC 4.6.1.1). Catalysed by adenylate cyclase: XM25_04440.
* IDP <=> ITP. ATP + IDP <=> ADP + ITP (R00722, EC 2.7.4.6). Catalysed by nucleoside-diphosphate kinase: ndk.
* ITP => IMP. ITP + H2O <=> IMP + Diphosphate (R00720, EC 3.6.1.66). Catalysed by XTP/dITP diphosphohydrolase: XM25_17840; nucleoside triphosphate diphosphatase: mazG.
* alpha-D-Ribose 1-phosphate <=> D-Ribose 5-phosphate (R01057, EC 5.4.2.2, 5.4.2.7). Catalysed by phosphoglucomutase: XM25_11470; phosphopentomutase: XM25_19235.
* XTP => Xanthosine 5'-phosphate. XTP + H2O <=> Xanthosine 5'-phosphate + Diphosphate (R02720, EC 3.6.1.66). Catalysed by XTP/dITP diphosphohydrolase: XM25_17840.
* dIDP <=> dITP. ATP + dIDP <=> ADP + dITP (R03530, EC 2.7.4.6). Catalysed by nucleoside-diphosphate kinase: ndk.
* dITP => 2'-Deoxyinosine 5'-phosphate. dITP + H2O <=> 2'-Deoxyinosine 5'-phosphate + Diphosphate (R03531, EC 3.6.1.66). Catalysed by XTP/dITP diphosphohydrolase: XM25_17840.
* 2',3'-Cyclic AMP => 3'-AMP. 2',3'-Cyclic AMP + H2O <=> 3'-AMP (R03537, EC 3.1.4.16). Catalysed by 2',3'-cyclic-nucleotide 2'-phosphodiesterase / 3'-nucleotidase: cpdB (XM25_11915); 2',3'-cyclic-nucleotide 2'-phosphodiesterase: XM25_14295.
* 3'-AMP => Adenosine. 3'-AMP + H2O <=> Adenosine + Orthophosphate (R01562, EC 3.1.3.6). Catalysed by 2',3'-cyclic-nucleotide 2'-phosphodiesterase / 3'-nucleotidase: cpdB; 5'/3'-nucleotidase: XM25_07295.
* 2',3'-Cyclic GMP => Guanosine 3'-phosphate. 2',3'-Cyclic GMP + H2O <=> Guanosine 3'-phosphate (R05135, EC 3.1.4.16). Catalysed by 2',3'-cyclic-nucleotide 2'-phosphodiesterase / 3'-nucleotidase: cpdB; 2',3'-cyclic-nucleotide 2'-phosphodiesterase: XM25_14295.
* Guanosine 3'-phosphate => Guanosine. Guanosine 3'-phosphate + H2O <=> Guanosine + Orthophosphate (R02148, EC 3.1.3.6). Catalysed by 2',3'-cyclic-nucleotide 2'-phosphodiesterase / 3'-nucleotidase: cpdB; 5'/3'-nucleotidase: XM25_07295.
* Sulfate => Adenylyl sulfate. ATP + Sulfate <=> Diphosphate + Adenylyl sulfate (R00529, EC 2.7.7.4). Catalysed by bifunctional enzyme CysN/CysC: bifunctional enzyme CysN/CysC (XM25_07585); sulfate adenylyltransferase subunit 2: XM25_07590.
* Adenylyl sulfate => 3'-Phosphoadenylyl sulfate. ATP + Adenylyl sulfate <=> ADP + 3'-Phosphoadenylyl sulfate (R00509, EC 2.7.1.25). Catalysed by bifunctional enzyme CysN/CysC: bifunctional enzyme CysN/CysC.
* Adenylyl sulfate => P1,P4-Bis(5'-adenosyl)tetraphosphate. Adenylyl sulfate + ATP <=> Sulfate + P1,P4-Bis(5'-adenosyl)tetraphosphate (R01618, EC 2.7.7.53). Catalysed by ATP adenylyltransferase: XM25_10585.

Compounds on the reference map, across all species:
ATP; ADP; CO2; Ammonia; AMP; GDP; Glycine; DNA; GTP; RNA; Glyoxylate; 3'-Phosphoadenylyl sulfate; Adenosine 3',5'-bisphosphate; Sulfate; L-Glutamine; ITP; Urea; IDP; D-Ribose 5-phosphate; 5-Phospho-alpha-D-ribose 1-diphosphate; IMP; dATP; GMP; Adenine; Carbamoyl phosphate; dADP; Oxalate; Adenosine; Adenylyl sulfate; Guanine; Hypoxanthine; dGTP; HCO3-; Inosine; ADP-ribose; Deoxyguanosine; dAMP; dGDP; dGMP; Urate; Xanthine; Guanosine; Allantoate; Deoxyadenosine; 3',5'-Cyclic AMP; (S)-Ureidoglycolate; alpha-D-Ribose 1-phosphate; Xanthosine 5'-phosphate; XTP; Oxalureate; 3',5'-Cyclic GMP; Guanosine 3',5'-bis(diphosphate); P1,P4-Bis(5'-adenosyl)tetraphosphate; P1,P4-Bis(5'-guanosyl) tetraphosphate; dIDP; dITP; 3'-AMP; Oxamate; Xanthosine; (S)-Ureidoglycine; (R)(-)-Allantoin; (S)-Allantoin; 2',3'-Cyclic AMP; N-Formiminoglycine; 5-Phosphoribosylamine; Aminoimidazole ribotide; Adenosine tetraphosphate; Inosine 5'-tetraphosphate; N6-(1,2-Dicarboxyethyl)-AMP; 5'-Phosphoribosylglycinamide; 5-Amino-4-imidazolecarboxyamide; 5'-Phosphoribosyl-N-formylglycinamide; P1,P4-Bis(5'-xanthosyl) tetraphosphate; Guanosine 3'-diphosphate 5'-triphosphate; 2-(Formamido)-N1-(5'-phosphoribosyl)acetamidine; 1-(5'-Phosphoribosyl)-5-amino-4-imidazolecarboxamide; 1-(5'-Phosphoribosyl)-5-formamido-4-imidazolecarboxamide; 1-(5-Phospho-D-ribosyl)-5-amino-4-imidazolecarboxylate; 1-(5'-Phosphoribosyl)-5-amino-4-(N-succinocarboxamide)-imidazole; 5-Aminoimidazole; Deoxyinosine; Urate-3-ribonucleoside; 5-Ureido-4-imidazole carboxylate; 5-Amino-4-imidazole carboxylate; Acetyl adenylate; Guanosine 3'-phosphate; 2',3'-Cyclic GMP; Imidazolone; 2'-Deoxyinosine 5'-phosphate; P1,P3-Bis(5'-adenosyl) triphosphate; 5'-Benzoylphosphoadenosine; 5'-Butyrylphosphoinosine; 5-Hydroxyisourate; 5-Hydroxy-2-oxo-4-ureido-2,5-dihydro-1H-imidazole-5-carboxylate; 5-Carboxyamino-1-(5-phospho-D-ribosyl)imidazole; N6-Succino-2-amino-2'-deoxyadenylate; dZMP; dZDP; dZTP; 8-Hydroxyadenine; 2,8-Dihydroxyadenine

Modules complete in this genome:
* De novo purine biosynthesis, PRPP + glutamine => IMP (M00048)
* Adenine ribonucleotide biosynthesis, IMP => ADP,ATP (M00049)
* Guanine ribonucleotide biosynthesis, IMP => GDP,GTP (M00050)
* Deoxyribonucleotide biosynthesis, ADP/GDP/CDP/UDP => dATP/dGTP/dCTP/dUTP (M00053)
* PRPP biosynthesis, ribose-5P => PRPP (M00005)
* Guanine ribonucleotide degradation, GMP => Urate (M00959)
* Adenine ribonucleotide degradation, AMP => Urate (M00958)

Related pathways:
* Pentose phosphate pathway; Arginine biosynthesis; Alanine, aspartate and glutamate metabolism; Glycine, serine and threonine metabolism; Histidine metabolism; Glyoxylate and dicarboxylate metabolism; Thiamine metabolism; Riboflavin metabolism; Folate biosynthesis
